L-leucine biosynthesis in Paenibacillus glucanolyticus

Class: Amino-acid biosynthesis. Proteins placed by automatic annotation (unreviewed entries).

Sub-pathway: L-leucine from 3-methyl-2-oxobutanoate
Step 1 of 4: 2-isopropylmalate synthase (EC 2.3.3.13). Genes: leuA (AWU65_31090, A0A163FPD0)
  3-methyl-2-oxobutanoate + acetyl-CoA + H2O = (2S)-2-isopropylmalate + CoA + H(+) [RHEA:21524]
Step 2 of 4: 3-isopropylmalate dehydratase (EC 4.2.1.33). Genes: leuD (AWU65_20760, A0A163LJS4), leuC (AWU65_20755, A0A163MKS4)
  (2R,3S)-3-isopropylmalate = (2S)-2-isopropylmalate [RHEA:32287]
Step 3 of 4: 3-isopropylmalate dehydrogenase (EC 1.1.1.85). Genes: leuB (AWU65_31070, A0A163FP35)
  (2R,3S)-3-isopropylmalate + NAD(+) = 4-methyl-2-oxopentanoate + CO2 + NADH [RHEA:32271]
Step 4 of 4: branched-chain-amino-acid transaminase (EC 2.6.1.42). Genes: AWU65_08890 (A0A163IMF2)
  L-leucine + 2-oxoglutarate = 4-methyl-2-oxopentanoate + L-glutamate [RHEA:18321]
  L-valine + 2-oxoglutarate = 3-methyl-2-oxobutanoate + L-glutamate [RHEA:24813]
  L-isoleucine + 2-oxoglutarate = (S)-3-methyl-2-oxopentanoate + L-glutamate [RHEA:24801]
Step 4 of 4: branched-chain-amino-acid transaminase (EC 2.6.1.42). Genes: ilvE (AWU65_16905, A0A163KST5)
  L-isoleucine + 2-oxoglutarate = (S)-3-methyl-2-oxopentanoate + L-glutamate [RHEA:24801]
  L-valine + 2-oxoglutarate = 3-methyl-2-oxobutanoate + L-glutamate [RHEA:24813]
  L-leucine + 2-oxoglutarate = 4-methyl-2-oxopentanoate + L-glutamate [RHEA:18321]

Not placed at a step:
Other members. Genes: AWU65_04320 (A0A163GY61)
